EMBL GEMs Cnuella takakiae RG1 1: Arginine and proline metabolism
Organism: Cnuella takakiae RG1 1
20 reactions and 17 genes.
The model file names no subsystems; reactions are grouped by the subsystem or pathway that their identifiers have in BiGG, VMH, KEGG or MetaCyc, so a group may be only a fragment of its pathway.

1. Acetylglutamate kinase, EC 2.7.2.8
   N-Acetyl-L-glutamate + ATP -> N-Acetyl-L-glutamyl 5-phosphate + ADP  (cytosol)
   Genes: WP_073041515.1

2. N-acetyl-g-glutamyl-phosphate reductase, EC 1.2.1.38
   N-Acetyl-L-glutamate 5-semialdehyde + NADP+ + Phosphate <-> N-Acetyl-L-glutamyl 5-phosphate + H+ + NADPH  (cytosol)
   Genes: WP_073041508.1

3. Acetylornithine transaminase, EC 2.6.1.11
   N2-Acetyl-L-ornithine + 2-Oxoglutarate <-> N-Acetyl-L-glutamate 5-semialdehyde + L-Glutamate  (cytosol)
   Genes: WP_073041510.1 or WP_073045505.1

4. Glutamate 5-kinase, EC 2.7.2.11
   ATP + L-Glutamate -> ADP + L-Glutamate 5-phosphate  (cytosol)
   Genes: WP_073039652.1

5. Glutamate-5-semialdehyde dehydrogenase, EC 1.2.1.41
   L-Glutamate 5-phosphate + H+ + NADPH -> L-Glutamate 5-semialdehyde + NADP+ + Phosphate  (cytosol)
   Genes: WP_073039650.1

6. L-glutamate 5-semialdehyde dehydratase (spontaneous)
   L-Glutamate 5-semialdehyde -> 1-Pyrroline-5-carboxylate + H+ + H2O  (cytosol)
   Genes: none (spontaneous)

7. 1-pyrroline-5-carboxylate dehydrogenase, EC 1.5.1.12
   1-Pyrroline-5-carboxylate + 2 H2O + NAD+ -> L-Glutamate + H+ + NADH  (cytosol)
   Genes: WP_073046261.1

8. Pyrroline-5-carboxylate reductase, EC 1.5.1.2
   1-Pyrroline-5-carboxylate + 2 H+ + NADPH -> NADP+ + L-Proline  (cytosol)
   Genes: WP_073042593.1

9. Pyrroline-5-carboxylate reductase(nadh), EC 1.5.99.8
   1-Pyrroline-5-carboxylate + 2 H+ + NADH -> NAD+ + L-Proline  (cytosol)
   Genes: WP_073042593.1

10. Glutamate 5 semialdehyde dehydrogenase, EC 1.2.1.41
   L-Glutamate 5-phosphate + H+ + NADH -> L-Glutamate 5-semialdehyde + NAD+ + Phosphate  (cytosol)
   Genes: WP_073039650.1

11. Carbamoyl-phosphate synthase (glutamine-hydrolysing), EC 6.3.5.5
   2 ATP + L-Glutamine + H2O + Bicarbonate -> 2 ADP + Carbamoyl phosphate + L-Glutamate + 2 H+ + Phosphate  (cytosol)
   Genes: WP_073042895.1 or WP_073045148.1 or (WP_073042895.1 and WP_073045148.1)

12. Ornithine carbamoyltransferase, EC 2.1.3.3
   Carbamoyl phosphate + Ornithine <-> L-Citrulline + H+ + Phosphate  (cytosol)
   Genes: WP_073041512.1

13. Argininosuccinate synthase, EC 6.3.4.5
   L-Aspartate + ATP + L-Citrulline -> AMP + N(omega)-(L-Arginino)succinate + H+ + Diphosphate  (cytosol)
   Genes: WP_073041506.1

14. Argininosuccinate lyase, EC 4.3.2.1
   N(omega)-(L-Arginino)succinate <-> L-Arginine + Fumarate  (cytosol)
   Genes: WP_073041519.1

15. Arginine decarboxylase, EC 4.1.1.19
   L-Arginine + H+ -> Agmatine + CO2  (cytosol)
   Genes: WP_073041071.1

16. Agmatinase, EC 3.5.3.11
   Agmatine + H2O -> Putrescine + Urea  (cytosol)
   Genes: WP_073047249.1

17. Putrescine Transaminase, EC 2.6.1.82
   2-Oxoglutarate + Putrescine -> 4-Aminobutanal + L-Glutamate  (cytosol)
   Genes: WP_073045505.1

18. Aminobutyraldehyde dehydrogenase, EC 1.2.1.3
   4-Aminobutanal + H2O + NAD+ -> 4-Aminobutanoate + 2 H+ + NADH  (cytosol)
   Genes: WP_073045086.1

19. Gamma-hydroxybutyrate dehydrogenase (NADH), EC 1.1.1.61
   H+ + NADH + Succinic semialdehyde <-> Gamma-hydroxybutyrate + NAD+  (cytosol)
   Genes: WP_073044048.1

20. Ornithine transaminase, EC 2.6.1.13
   2-Oxoglutarate + Ornithine -> L-Glutamate + L-Glutamate 5-semialdehyde  (cytosol)
   Genes: WP_073045505.1